UDP-alpha-D-glucuronate biosynthesis in Bacillus methanolicus MGA3

Class: Nucleotide-sugar biosynthesis. Proteins placed by automatic annotation (unreviewed entries).

Sub-pathway: UDP-alpha-D-glucuronate from UDP-alpha-D-glucose
Step 1 of 1: UDP-glucose 6-dehydrogenase (EC 1.1.1.22). Genes: ytcA (BMMGA3_04875, I3E7X0), ywqF (BMMGA3_15210, I3EB46)
  UDP-alpha-D-glucose + 2 NAD(+) + H2O = UDP-alpha-D-glucuronate + 2 NADH + 3 H(+) [RHEA:23596]
